EMBL GEMs Bernardetia litoralis DSM 6794: Cofactor and Prosthetic Group Biosynthesis
Organism: Bernardetia litoralis DSM 6794
109 reactions and 90 genes.
The model file names no subsystems; reactions are grouped by the subsystem or pathway that their identifiers have in BiGG, VMH, KEGG or MetaCyc, so a group may be only a fragment of its pathway.

1. 4-amino-4-deoxychorismate synthase (ADCS), EC 2.6.1.85
   Chorismate + L-Glutamine => 4-amino-4-deoxychorismate + L-Glutamate  (cytosol)
   Genes: WP_014797235.1 or (WP_014796180.1 and WP_014797235.1)

2. 4-aminobenzoate synthase (ADCL), EC 4.1.3.38
   4-amino-4-deoxychorismate => 4-Aminobenzoate + H+ + Pyruvate  (cytosol)
   Genes: WP_014797235.1

3. Dihydropteroate synthase (DHPS2), EC 2.5.1.15
   4-Aminobenzoate + 6-hydroxymethyl-dihydropterin pyrophosphate => Dihydropteroate + Diphosphate  (cytosol)
   Genes: WP_014797393.1

4. Dihydrofolate synthase (DHFS), EC 6.3.2.17
   ATP + Dihydropteroate + L-Glutamate => ADP + 7,8-Dihydrofolate + H+ + Phosphate  (cytosol)
   Genes: WP_014797393.1 or WP_076774489.1

5. Dihydrofolate reductase (DHFR), EC 1.5.1.3
   7,8-Dihydrofolate + H+ + NADPH <=> NADP+ + 5,6,7,8-Tetrahydrofolate  (cytosol)
   Genes: WP_014799167.1

6. 1-deoxy-D-xylulose 5-phosphate synthase (DXPS), EC 2.2.1.7
   Glyceraldehyde 3-phosphate + H+ + Pyruvate => CO2 + 1-deoxy-D-xylulose 5-phosphate  (cytosol)
   Genes: WP_014797060.1

7. Pyridoxine 5'-phosphate synthase (PDX5PS)
   1-deoxy-D-xylulose 5-phosphate + NAD+ + O-Phospho-4-hydroxy-L-threonine => CO2 + H+ + 2 H2O + NADH + Pyridoxine 5'-phosphate + Phosphate  (cytosol)
   Genes: WP_014796440.1 or (WP_014796440.1 and WP_014799137.1)

8. Pyridoxine 5'-phosphate oxidase (PDX5POi), EC 1.4.3.5
   O2 + Pyridoxine 5'-phosphate => Hydrogen peroxide + Pyridoxal 5'-phosphate  (cytosol)
   Genes: WP_014797229.1 or WP_014799165.1

9. D-alanine transaminase (ALATA_D2)
   D-Alanine + Pyridoxal 5'-phosphate => Pyridoxamine 5'-phosphate + Pyruvate  (cytosol)
   Genes: WP_014797355.1

10. Hypothetical enyme (HYPOE), EC 3.1.3.74
   H2O + Pyridoxamine 5'-phosphate => Phosphate + Pyridoxamine  (cytosol)

11. Pyridoxamine 5'-phosphate oxidase (PYAM5PO), EC 1.4.3.5
   H2O + O2 + Pyridoxamine 5'-phosphate => Hydrogen peroxide + Ammonium + Pyridoxal 5'-phosphate  (cytosol)
   Genes: WP_014797229.1 or WP_014799165.1

12. Alanine transaminase (ALATA_L2)
   L-Alanine + Pyridoxal 5'-phosphate => Pyridoxamine 5'-phosphate + Pyruvate  (cytosol)
   Genes: WP_014797355.1

13. Glutamyl-tRNA synthetase (GLUTRS), EC 6.1.1.24
   ATP + L-Glutamate + TRNA (Glu) => AMP + L-Glutamyl-tRNA(Glu) + Diphosphate  (cytosol)
   Genes: WP_014797459.1 or WP_014798255.1

14. Glutamyl-tRNA reductase (GLUTRR), EC 1.2.1.70
   L-Glutamyl-tRNA(Glu) + H+ + NADPH => L-Glutamate 1-semialdehyde + NADP+ + TRNA (Glu)  (cytosol)
   Genes: WP_014796563.1 or WP_014798071.1

15. Glutamate-1-semialdehyde aminotransferase (G1SAT), EC 5.4.3.8
   L-Glutamate 1-semialdehyde <=> 5-Amino-4-oxopentanoate  (cytosol)
   Genes: WP_014799797.1

16. Porphobilinogen synthase (PPBNGS), EC 4.2.1.24
   2 5-Amino-4-oxopentanoate => H+ + 2 H2O + Porphobilinogen  (cytosol)
   Genes: WP_014798806.1

17. Hydroxymethylbilane synthase (HMBS), EC 4.3.1.8
   H2O + 4 Porphobilinogen => Hydroxymethylbilane + 4 Ammonium  (cytosol)
   Genes: WP_014797445.1

18. Uroporphyrinogen-III synthase (UPP3S), EC 4.2.1.75
   Hydroxymethylbilane => H2O + Uroporphyrinogen III  (cytosol)
   Genes: WP_014798224.1

19. Uroporphyrinogen decarboxylase (uroporphyrinogen III) (UPPDC1), EC 4.1.1.37
   4 H+ + Uroporphyrinogen III => 4 CO2 + Coproporphyrinogen III  (cytosol)
   Genes: WP_014797150.1

20. Coproporphyrinogen oxidase (O2 required) (CPPPGO), EC 1.3.3.3
   Coproporphyrinogen III + 2 H+ + O2 => 2 CO2 + 2 H2O + Protoporphyrinogen IX  (cytosol)
   Genes: WP_014796658.1 or WP_014798777.1

21. Protoporphyrinogen oxidase (aerobic) (PPPGO), EC 1.3.3.4
   1.5 O2 + Protoporphyrinogen IX => 3 H2O + Protoporphyrin  (cytosol)
   Genes: WP_014798381.1 or WP_041264128.1

22. Ferrochelatase (FCLT), EC 4.99.1.1
   Fe2+ + Protoporphyrin => 2 H+ + Protoheme  (cytosol)
   Genes: WP_014796656.1

23. Heme O synthase (HEMEOS), EC 2.5.1.-
   Farnesyl diphosphate + H2O + Protoheme => Heme O + Diphosphate  (cytosol)
   Genes: WP_014797216.1

24. O-Phospho-4-hydroxy-L-threonine:2-oxoglutarate aminotransferase (OHPBAT), EC 2.6.1.52
   L-Glutamate + 2-Oxo-3-hydroxy-4-phosphobutanoate <=> 2-Oxoglutarate + O-Phospho-4-hydroxy-L-threonine  (cytosol)
   Genes: WP_014797767.1

25. 2-oxoglutarate decarboxylase (OXGDC2), EC 4.1.1.71
   2-Oxoglutarate + H+ + Thiamine diphosphate => CO2 + Succinate semialdehyde-thiamin diphosphate anion  (cytosol)

26. 2-succinyl-6-hydroxy-2,4-cyclohexadiene 1-carboxylate synthase (SHCHCS2)
   Isochorismate + Succinate semialdehyde-thiamin diphosphate anion => 2-Succinyl-6-hydroxy-2,4-cyclohexadiene-1-carboxylate + Pyruvate + Thiamine diphosphate  (cytosol)
   Genes: WP_014797077.1

27. O-succinylbenzoate-CoA synthase (SUCBZS), EC 4.2.1.113
   2-Succinyl-6-hydroxy-2,4-cyclohexadiene-1-carboxylate => H2O + O-Succinylbenzoate  (cytosol)
   Genes: WP_014797134.1

28. O-succinylbenzoate-CoA ligase (SUCBZL), EC 6.2.1.26
   ATP + CoA + O-Succinylbenzoate => AMP + Diphosphate + O-Succinylbenzoyl-CoA  (cytosol)

29. Naphthoate synthase (NPHS), EC 4.1.3.36
   O-Succinylbenzoyl-CoA => CoA + 1,4-Dihydroxy-2-naphthoate  (cytosol)
   Genes: WP_014798017.1

30. 1,4-dihydroxy-2-naphthoate octaprenyltransferase (DHNAOT4), EC 2.5.1.74
   1,4-Dihydroxy-2-naphthoate + H+ + All-trans-Octaprenyl diphosphate => 2-Demethylmenaquinol 8 + CO2 + Diphosphate  (cytosol)
   Genes: WP_014797601.1

31. S-adenosylmethione:2-demthylmenaquinole methyltransferase (menaquinone 8) (AMMQLT8), EC 2.1.1.163
   2-Demethylmenaquinol 8 + S-Adenosyl-L-methionine => S-Adenosyl-L-homocysteine + H+ + Menaquinol 8  (cytosol)
   Genes: WP_014796351.1 or WP_081485519.1

32. Thiamin pyrophosphatase (TDP), EC 3.6.1.15
   H2O + Thiamine diphosphate => H+ + Phosphate + Thiamin monophosphate  (cytosol)
   Genes: WP_014797505.1

33. Thiamine-phosphate kinase (TMPK), EC 2.7.4.16
   ATP + Thiamin monophosphate => ADP + Thiamine diphosphate  (cytosol)
   Genes: WP_014798920.1

34. Acidphosphatase (THMDP), EC 3.1.3.2
   2 H2O + Thiamine diphosphate => H+ + 2 Phosphate + Thiamin  (cytosol)

35. 4-Hydroxy-L-threonine synthase (4HTHRS), EC 4.2.3.1
   H2O + O-Phospho-4-hydroxy-L-threonine => 4-Hydroxy-L-threonine + Phosphate  (cytosol)
   Genes: WP_014796657.1

36. 4-Hydroxy-L-threonine kinase (4HTHRK), EC 2.7.1
   4-Hydroxy-L-threonine + ATP => ADP + H+ + O-Phospho-4-hydroxy-L-threonine  (cytosol)
   Genes: WP_014796807.1

37. Aspartate 1-decarboxylase (ASP1DC), EC 4.1.1.15
   L-Aspartate + H+ => Beta-Alanine + CO2  (cytosol)
   Genes: WP_014799262.1

38. Pantothenate synthase (PANTS), EC 6.3.2.1
   Beta-Alanine + ATP + (R)-Pantoate => AMP + H+ + (R)-Pantothenate + Diphosphate  (cytosol)
   Genes: WP_014797731.1 or WP_014799263.1

39. Pantothenate kinase (PNTK), EC 2.7.1.33
   ATP + (R)-Pantothenate => D-4'-Phosphopantothenate + ADP + H+  (cytosol)
   Genes: WP_014797528.1 or WP_014799579.1

40. Phosphopantothenate-cysteine ligase (PPNCL2), EC 6.3.2.5
   D-4'-Phosphopantothenate + CTP + L-Cysteine => N-((R)-4-Phosphopantothenoyl)-L-cysteine + CMP + H+ + Diphosphate  (cytosol)
   Genes: WP_014797981.1

41. Phosphopantothenoylcysteine decarboxylase (PPCDC), EC 4.1.1.36
   N-((R)-4-Phosphopantothenoyl)-L-cysteine + H+ => CO2 + Pantetheine 4'-phosphate  (cytosol)
   Genes: WP_014797981.1

42. Pantetheine-phosphate adenylyltransferase (PTPATi), EC 2.7.7.3
   ATP + H+ + Pantetheine 4'-phosphate => Dephospho-CoA + Diphosphate  (cytosol)
   Genes: WP_014798972.1

43. Dephospho-CoA kinase (DPCOAK), EC 2.7.1.24
   ATP + Dephospho-CoA => ADP + CoA + H+  (cytosol)
   Genes: WP_014797647.1

44. L-aspartate oxidase (ASPO4)
   L-Aspartate + Menaquinone 8 => H+ + Iminoaspartate + Menaquinol 8  (cytosol)

45. Quinolinate synthase (QULNS), EC 2.5.1.72
   Dihydroxyacetone phosphate + Iminoaspartate => 2 H2O + Phosphate + Quinolinate  (cytosol)

46. Nicotinate-nucleotide diphosphorylase (carboxylating) (NNDPR), EC 2.4.2.19
   2 H+ + 5-Phospho-alpha-D-ribose 1-diphosphate + Quinolinate => CO2 + Nicotinate D-ribonucleotide + Diphosphate  (cytosol)
   Genes: WP_014796865.1

47. Biotin synthase (ala-L producing) (BTS2)
   L-Cysteine + Dethiobiotin => L-Alanine + Biotin + 2 H+  (cytosol)
   Genes: WP_014797147.1

48. Biotin synthase (BTS3r), EC 2.8.1.6
   Dethiobiotin + 2 Sulfur <=> Biotin + Hydrogen sulfide  (cytosol)

49. Biotin synthase (BTS4), EC 2.8.1.6
   S-Adenosyl-L-methionine + Dethiobiotin + Sulfur => Biotin + 5'-Deoxyadenosine + H+ + L-Methionine  (cytosol)
   Genes: WP_014797147.1

50. 5'-deoxyadenosine nuclosidase (5DOAN)
   5'-Deoxyadenosine + H2O => 5'-deoxyribose + Adenine  (cytosol)

51. 3,4-Dihydroxy-2-butanone-4-phosphate synthase (DB4PS), EC 4.1.99.12
   D-Ribulose 5-phosphate => 3,4-dihydroxy-2-butanone 4-phosphate + Formate + H+  (cytosol)
   Genes: WP_014799576.1

52. Riboflavin synthase (RBFSa), EC 2.5.1.78
   4-(1-D-Ribitylamino)-5-aminouracil + 3,4-dihydroxy-2-butanone 4-phosphate => 6,7-Dimethyl-8-(1-D-ribityl)lumazine + 2 H2O + Phosphate  (cytosol)
   Genes: WP_014799545.1

53. Riboflavin synthase (RBFSb), EC 2.5.1.9
   2 6,7-Dimethyl-8-(1-D-ribityl)lumazine => 4-(1-D-Ribitylamino)-5-aminouracil + Riboflavin  (cytosol)
   Genes: WP_014799545.1

54. Riboflavin kinase (RBFK), EC 2.7.1.26
   ATP + Riboflavin => ADP + FMN + H+  (cytosol)
   Genes: WP_014796696.1

55. FMN adenylyltransferase (FMNAT), EC 2.7.7.2
   ATP + FMN + H+ => FAD + Diphosphate  (cytosol)
   Genes: WP_014796696.1

56. Erythrose 4-phosphate dehydrogenase (E4PD), EC 1.2.1.72
   D-Erythrose 4-phosphate + H2O + NAD+ <=> 4-Phospho-D-erythronate + 2 H+ + NADH  (cytosol)
   Genes: WP_014797236.1

57. Erythronate 4-phosphate (4per) dehydrogenase (PERD), EC 1.1.1.290
   4-Phospho-D-erythronate + NAD+ <=> H+ + NADH + 2-Oxo-3-hydroxy-4-phosphobutanoate  (cytosol)
   Genes: WP_014797970.1

58. FAD reductase (FADRx), EC 1.5.1.45
   FAD + H+ + NADH => FADH2 + NAD+  (cytosol)
   Genes: WP_014796140.1

59. GDP diphosphokinase (GDPDPK), EC 2.7.6.5
   ATP + GDP => AMP + H+ + Guanosine 3',5'-bis(diphosphate)  (cytosol)
   Genes: WP_014797506.1

60. Guanosine-3',5'-bis(diphosphate) 3'-diphosphatase (PPGPPDP), EC 3.1.7.2
   H2O + Guanosine 3',5'-bis(diphosphate) => GDP + Diphosphate  (cytosol)
   Genes: WP_014797388.1

61. Glutathione oxidoreductase (GTHOr), EC 1.8.1.7
   Oxidized glutathione + H+ + NADPH <=> 2 Reduced glutathione + NADP+  (cytosol)

62. Glutathione hydralase (periplasmic) (GTHRDHpp), EC 3.4.19, 3.4.19.13
   Reduced glutathione + H2O => Cys-Gly + L-Glutamate  (periplasm)
   Genes: WP_014798691.1

63. GTP cyclohydrolase I (GTPCI), EC 3.5.4.16
   GTP + H2O => 2-Amino-4-hydroxy-6-(erythro-1,2,3-trihydroxypropyl)dihydropteridine triphosphate + Formate + H+  (cytosol)
   Genes: WP_014798653.1

64. Dihydroneopterin triphosphate pyrophosphatase (DNTPPA), EC 3.6.1.67
   2-Amino-4-hydroxy-6-(erythro-1,2,3-trihydroxypropyl)dihydropteridine triphosphate + H2O => Dihydroneopterin monophosphate + H+ + Diphosphate  (cytosol)
   Genes: WP_014796978.1 or WP_014799667.1

65. Dihydroneopterin monophosphate dephosphorylase (DNMPPA), EC 3.6.1.-
   Dihydroneopterin monophosphate + H2O => Dihydroneopterin + Phosphate  (cytosol)
   Genes: WP_014796978.1 or WP_014799667.1

66. Dihydroneopterin aldolase reversible (DHNPA2r), EC 4.1.2.25
   Dihydroneopterin <=> 6-hydroxymethyl dihydropterin + Glycolaldehyde  (cytosol)
   Genes: WP_014797005.1

67. 6-hydroxymethyl-dihydropterin pyrophosphokinase (HPPK2), EC 2.7.6.3
   6-hydroxymethyl dihydropterin + ATP => 6-hydroxymethyl-dihydropterin pyrophosphate + AMP + H+  (cytosol)
   Genes: WP_014799089.1

68. GTP cyclohydrolase II (25drapp) (GTPCII2), EC 3.5.4.25
   GTP + 3 H2O => 2,5-Diamino-6-(ribosylamino)-4-(3H)-pyrimidinone 5'-phosphate + Formate + 2 H+ + Diphosphate  (cytosol)
   Genes: WP_014799576.1

69. Diaminohydroxyphosphoribosylaminopryrimidine deaminase (25drapp) (DHPPDA2), EC 3.5.4.26
   2,5-Diamino-6-(ribosylamino)-4-(3H)-pyrimidinone 5'-phosphate + H+ + H2O => 5-Amino-6-(5'-phosphoribosylamino)uracil + Ammonium  (cytosol)
   Genes: WP_014797908.1

70. 5-amino-6-(5-phosphoribosylamino)uracil reductase (APRAUR), EC 1.1.1.193
   5-Amino-6-(5'-phosphoribosylamino)uracil + H+ + NADPH => 5-Amino-6-(5'-phosphoribitylamino)uracil + NADP+  (cytosol)
   Genes: WP_014797908.1

71. Pyrimidine phosphatase (PMDPHT), EC 3.1.3.-
   5-Amino-6-(5'-phosphoribitylamino)uracil + H2O => 4-(1-D-Ribitylamino)-5-aminouracil + Phosphate  (cytosol)

72. GTP diphosphokinase (GTPDPK), EC 2.7.6.5
   ATP + GTP => AMP + Guanosine 3'-diphosphate 5'-triphosphate + H+  (cytosol)
   Genes: WP_014797506.1

73. Guanosine 3'-diphosphate 5'-triphosphate 3'-diphosphatase (GDPTPDP), EC 3.1.7.2
   Guanosine 3'-diphosphate 5'-triphosphate + H2O => GTP + Diphosphate  (cytosol)
   Genes: WP_014797388.1

74. Hydroxyethylthiazole kinase (HETZK), EC 2.7.1.50
   4-Methyl-5-(2-hydroxyethyl)-thiazole + ATP => 4-Methyl-5-(2-phosphoethyl)-thiazole + ADP + H+  (cytosol)
   Genes: WP_014796140.1

75. Thiamine-phosphate diphosphorylase (TMPPP), EC 2.5.1.3
   2-Methyl-4-amino-5-hydroxymethylpyrimidine diphosphate + 4-Methyl-5-(2-phosphoethyl)-thiazole + H+ => Diphosphate + Thiamin monophosphate  (cytosol)
   Genes: WP_014796141.1 or WP_041263634.1

76. Hydroxymethylpyrimidine kinase (ATP) (HMPK1), EC 2.7.1.49
   4-Amino-5-hydroxymethyl-2-methylpyrimidine + ATP => 4-Amino-2-methyl-5-phosphomethylpyrimidine + ADP + H+  (cytosol)
   Genes: WP_041263634.1

77. Phosphomethylpyrimidine kinase (PMPK), EC 2.7.4.7
   4-Amino-2-methyl-5-phosphomethylpyrimidine + ATP => 2-Methyl-4-amino-5-hydroxymethylpyrimidine diphosphate + ADP  (cytosol)
   Genes: WP_041263634.1

78. 2-Methyl-4-amino-5-hydroxymethylpyrimidine diphosphatase (2MAHMP)
   2-Methyl-4-amino-5-hydroxymethylpyrimidine diphosphate + H2O => 4-Amino-2-methyl-5-phosphomethylpyrimidine + H+ + Phosphate  (cytosol)
   Genes: WP_014797505.1

79. Isochorismate synthase (ICHORS), EC 5.4.4.2
   Chorismate <=> Isochorismate  (cytosol)
   Genes: WP_014796203.1

80. Isopentenyl-diphosphate D-isomerase (IPDDI), EC 5.3.3.2
   Isopentenyl diphosphate <=> Dimethylallyl diphosphate  (cytosol)
   Genes: WP_014799619.1

81. Dimethylallyltranstransferase (DMATT), EC 2.5.1.1
   Dimethylallyl diphosphate + Isopentenyl diphosphate => Geranyl diphosphate + Diphosphate  (cytosol)
   Genes: WP_014797422.1 or WP_014798033.1

82. Geranyltranstransferase (GRTT), EC 2.5.1.10
   Geranyl diphosphate + Isopentenyl diphosphate => Farnesyl diphosphate + Diphosphate  (cytosol)
   Genes: WP_014797422.1 or WP_014798033.1

83. Octaprenyl pyrophosphate synthase (OCTDPS), EC 2.5.1.90
   Farnesyl diphosphate + 5 Isopentenyl diphosphate => All-trans-Octaprenyl diphosphate + 5 Diphosphate  (cytosol)
   Genes: WP_014797422.1

84. Undecaprenyl diphosphate synthase (UDCPDPS), EC 2.5.1, 2.5.1.31, 2.5.1.
   Farnesyl diphosphate + 8 Isopentenyl diphosphate => 8 Diphosphate + Undecaprenyl diphosphate  (cytosol)
   Genes: WP_014797428.1

85. Lipoyl(octanoyl) transferase (LIPOCT)
   H+ + Octanoyl-ACP (n-C8:0ACP) => Acyl carrier protein + Octanoate (protein bound)  (cytosol)
   Genes: WP_014796181.1

86. Lipoate synthase (LIPOS)
   [4Fe-4S] iron-sulfur cluster + 2 S-Adenosyl-L-methionine + H+ + NAD+ + Octanoate (protein bound) => [2Fe-2S] iron-sulfur cluster + 2 5'-Deoxyadenosine + 2 Fe2+ + Lipoate (protein bound) + 2 L-Methionine + NADH  (cytosol)
   Genes: WP_014797081.1

87. Biotin synthase (BTS5)
   [2Fe-2S] iron-sulfur cluster + S-Adenosyl-L-methionine + Dethiobiotin => [2Fe-1S] desulfurated iron-sulfur cluster + Biotin + 5'-Deoxyadenosine + H+ + L-Methionine  (cytosol)
   Genes: WP_014797147.1

88. ISC [2Fe-2S] regeneration (I2FE2SR)
   [2Fe-1S] desulfurated iron-sulfur cluster + IscS with bound sulfur + IscU scaffold protein => 4 H+ + IscS sulfur acceptor protein + IscU with bound [2Fe-2S] cluster  (cytosol)

89. ISC Cysteine desulfuration (ICYSDS)
   L-Cysteine + IscS sulfur acceptor protein => L-Alanine + IscS with bound sulfur  (cytosol)
   Genes: WP_014798111.1

90. ISC [2Fe-2S] Transfer (I2FE2ST)
   4 H+ + IscU with bound [2Fe-2S] cluster => [2Fe-2S] iron-sulfur cluster + IscU scaffold protein  (cytosol)

91. SUF [2Fe-2S] regeneration (S2FE2SR)
   [2Fe-1S] desulfurated iron-sulfur cluster + ATP + H2O + SufBCD scaffold complex + SufSE with bound sulfur => ADP + 5 H+ + Phosphate + SufBCD with bound [2Fe-2S] cluster + SufSE sulfur acceptor complex  (cytosol)
   Genes: WP_014796966.1 and WP_014797642.1 and WP_014798518.1 and WP_014798519.1 and WP_014798618.1

92. SUF [2Fe-2S] Synthesis II (S2FE2SS2)
   ATP + FADH2 + 2 Fe2+ + H2O + SufBCD with bound [2Fe-2S] cluster + 2 SufSE with bound sulfur => ADP + FAD + 7 H+ + Phosphate + SufBCD with two bound [2Fe-2S] clusters + 2 SufSE sulfur acceptor complex  (cytosol)

93. SUF [4Fe-4S] Reduction (S4FE4SR)
   FADH2 + 2 H+ + SufBCD with two bound [2Fe-2S] clusters => FAD + SufBCD with bound [4Fe-4S] cluster  (cytosol)
   Genes: WP_014798518.1 and WP_014798519.1 and WP_014798618.1

94. SUF [4Fe-4S] Transfer (S4FE4ST)
   4 H+ + SufBCD with bound [4Fe-4S] cluster => [4Fe-4S] iron-sulfur cluster + SufBCD scaffold complex  (cytosol)

95. Iron-sulfur cluster damage (nitrous oxide, spontaneous) (FESD2s)
   2 [4Fe-4S] iron-sulfur cluster + 2 H+ + 2 Nitric oxide => 2 [3Fe-4S] damaged iron-sulfur cluster + 2 Fe3+ + H2O + Nitrous oxide  (cytosol)
   Genes: none (spontaneous)

96. Iron-sulfur cluster repair (FESR)
   [3Fe-4S] damaged iron-sulfur cluster + Fe2+ => [4Fe-4S] iron-sulfur cluster  (cytosol)
   Genes: WP_014797054.1

97. SUF Cysteine desulfuration (SCYSDS)
   L-Cysteine + SufSE sulfur acceptor complex => L-Alanine + SufSE with bound sulfur  (cytosol)
   Genes: WP_014796966.1 and WP_014797642.1

98. 3-methyl-2-oxobutanoate hydroxymethyltransferase (MOHMT), EC 2.1.2.11
   3-Methyl-2-oxobutanoate + H2O + 5,10-Methylenetetrahydrofolate => 2-Dehydropantoate + 5,6,7,8-Tetrahydrofolate  (cytosol)
   Genes: WP_014798919.1

99. 2-dehydropantoate 2-reductase (DPR), EC 1.1.1.169
   2-Dehydropantoate + H+ + NADPH => NADP+ + (R)-Pantoate  (cytosol)
   Genes: WP_014797307.1

100. NAD diphosphatase (NADDP), EC 3.6.1.9
   H2O + NAD+ => AMP + 2 H+ + NMN  (cytosol)
   Genes: WP_014799491.1

101. Nicotinamide-nucleotide adenylyltransferase (NMNAT), EC 2.7.7.18
   ATP + H+ + NMN => NAD+ + Diphosphate  (cytosol)
   Genes: WP_014799288.1 or WP_014799613.1

102. NAD kinase (NADK), EC 2.7.1.23
   ATP + NAD+ => ADP + H+ + NADP+  (cytosol)
   Genes: WP_014796732.1

103. NAD synthase (nh3) (NADS1), EC 6.3.1.5
   ATP + Deamino-NAD+ + Ammonium => AMP + H+ + NAD+ + Diphosphate  (cytosol)
   Genes: WP_014797278.1 or WP_014798829.1

104. Nmn hydrolysis (NMNR), EC 3.1.3.5
   H2O + NMN => Phosphate + N Ribosylnicotinamide C11H15N2O5  (extracellular space)
   Genes: WP_014798654.1

105. Nicotinamidase (NNAM), EC 3.5.1.19
   H2O + Nicotinamide => Nicotinate + Ammonium  (cytosol)
   Genes: WP_014798461.1

106. Nicotinic acid mononucleotide pyrophosphorylase (NAMNPP), EC 6.3.4.21
   ATP + H2O + Nicotinate + 5-Phospho-alpha-D-ribose 1-diphosphate => ADP + Nicotinate D-ribonucleotide + Phosphate + Diphosphate  (cytosol)
   Genes: WP_014797881.1

107. Octanoate non-lipoylated apo domain ligase (OCTNLL)
   ATP + H+ + Octanoate (n-C8:0) => AMP + Octanoate (protein bound) + Diphosphate  (cytosol)
   Genes: WP_014799616.1

108. Pyridoxal kinase (PYDXK), EC 2.7.1.35
   ATP + Pyridoxal => ADP + H+ + Pyridoxal 5'-phosphate  (cytosol)

109. Ribosylnicotinamide kinase (RNMK), EC 2.7.1.22
   ATP + N Ribosylnicotinamide C11H15N2O5 => ADP + H+ + NMN  (cytosol)
   Genes: WP_014799613.1